Organism: Musa acuminata
Source: MapMan bin assignment (PLAZA 5.0)

Genes assigned to this bin (1):
- Ma10_g13680

MapMan bin: Amino acid metabolism > biosynthesis > glutamate family > glutamate-derived amino acids > ornithine > N2-acetylornithine:glutamate acetyltransferase
Identifier: 4.1.1.1.1.5
Parent bin: Amino acid metabolism > biosynthesis > glutamate family > glutamate-derived amino acids > ornithine
